Organism: Cyanidioschyzon merolae
Source: MapMan bin assignment (Mercator4 X4, Ensembl Plants 39)

Genes assigned to this bin (1):
- CYME_CME179C (dihydrodipicolinate synthase)

MapMan bin: Amino acid metabolism > biosynthesis > aspartate family > aspartate-derived amino acids > lysine > hydroxy-tetrahydrodihydrodipicolinate synthase
Identifier: 4.1.2.2.3.1
Parent bin: Amino acid metabolism > biosynthesis > aspartate family > aspartate-derived amino acids > lysine
